EMBL GEMs Acinetobacter indicus CIP 110367: Putative Transporters
Organism: Acinetobacter indicus CIP 110367
4 reactions and 2 genes.
The model file names no subsystems; reactions are grouped by the subsystem or pathway that their identifiers have in BiGG, VMH, KEGG or MetaCyc, so a group may be only a fragment of its pathway.

- Cyanate [extracellular space] + H+ [extracellular space] => Cyanate [cytosol] + H+ [cytosol]. Cyanate transport via proton symport, encoded by WP_016658240.1.
- 4-Aminobutanoate [cytosol] + L-Glutamate [extracellular space] <=> L-Glutamate [cytosol] + 4-Aminobutanoate [extracellular space]. 4-aminobutyrate/glutamate antiport, no gene assigned.
- 3-hydroxycinnamic acid [extracellular space] + H+ [extracellular space] <=> 3-hydroxycinnamic acid [cytosol] + H+ [cytosol]. 3-hydroxycinnamic acid transport via proton symport, reversible, encoded by mhpT [WP_005180930_1].
- 3-(3-hydroxy-phenyl)propionate [extracellular space] + H+ [extracellular space] <=> 3-(3-hydroxy-phenyl)propionate [cytosol] + H+ [cytosol]. 3-(3-hydroxyphenyl)propionate transport via proton symport, reversible, encoded by mhpT [WP_005180930_1].

Genes: WP_016658240.1, mhpT